EMBL GEMs Chondromyces apiculatus DSM 436: Citric Acid Cycle
Organism: Chondromyces apiculatus DSM 436
11 reactions and 13 genes.
The model file names no subsystems; reactions are grouped by the subsystem or pathway that their identifiers have in BiGG, VMH, KEGG or MetaCyc, so a group may be only a fragment of its pathway.

1. Oxoglutarate dehydrogenase (dihydrolipoamide S-succinyltransferase) (AKGDb), EC 2.3.1.61
   Coenzyme A + S Succinyldihydrolipoamide => Succinyl-CoA + Dihydrolipoamide  (cytosol)
   Genes: WP_044250265.1

2. Succinyl-CoA synthetase (ADP-forming) (SUCOAS), EC 6.2.1.5
   ATP + Coenzyme A + Succinate <=> ADP + Phosphate + Succinyl-CoA  (cytosol)
   Genes: WP_044240906.1 and WP_044240908.1

3. Fumarase (FUM), EC 4.2.1.2
   Fumarate + H2O <=> L-Malate  (cytosol)
   Genes: WP_044240912.1 or WP_052376715.1

4. Malate dehydrogenase (MDH), EC 1.1.1.37
   L-Malate + Nicotinamide adenine dinucleotide <=> H+ + Nicotinamide adenine dinucleotide - reduced + Oxaloacetate  (cytosol)
   Genes: WP_044243214.1

5. Citrate synthase (CS), EC 2.3.3.3
   Acetyl-CoA + H2O + Oxaloacetate => Citrate + Coenzyme A + H+  (cytosol)
   Genes: WP_044239490.1 or WP_081865571.1

6. Aconitase (ACONT), EC 4.2.1.3
   Citrate <=> Isocitrate  (cytosol)
   Genes: WP_044236795.1 or WP_044245716.1

7. Aconitase (half-reaction B, Isocitrate hydro-lyase) (ACONTb), EC 4.2.1.3
   Cis-Aconitate + H2O <=> Isocitrate  (cytosol)
   Genes: WP_044236795.1 or WP_044245716.1

8. Isocitrate dehydrogenase (NADP) (ICDHyr), EC 1.1.1.42
   Isocitrate + Nicotinamide adenine dinucleotide phosphate <=> 2-Oxoglutarate + CO2 + Nicotinamide adenine dinucleotide phosphate - reduced  (cytosol)
   Genes: WP_044243169.1

9. 2 oxoglutarate decarboxylase (OXGDC), EC 4.1.1.71
   2-Oxoglutarate + H+ => CO2 + Succinic semialdehyde  (cytosol)
   Genes: WP_052374359.1

10. Aconitase (half-reaction A, Citrate hydro-lyase) (ACONTa), EC 4.2.1.3
   Citrate <=> Cis-Aconitate + H2O  (cytosol)
   Genes: WP_044236795.1 or WP_044245716.1

11. Succinate dehydrogenase (SUCD1), EC 1.3.5.1
   Flavin adenine dinucleotide reduced + Fumarate => Flavin adenine dinucleotide oxidized + Succinate  (cytosol)
   Genes: WP_044251645.1